Glycine biosynthesis in Allorhodopirellula solitaria

Class: Amino-acid biosynthesis. Proteins placed by automatic annotation (unreviewed entries).

Sub-pathway: glycine from L-serine
Step 1 of 1: glycine hydroxymethyltransferase (EC 2.1.2.1). Genes: glyA (CA85_47310, A0A5C5X006)
  (6R)-5,10-methylene-5,6,7,8-tetrahydrofolate + glycine + H2O = (6S)-5,6,7,8-tetrahydrofolate + L-serine [RHEA:15481]
